Polypeptide chain elongation in Qipengyuania aquimaris

Class: Protein biosynthesis. Proteins placed by automatic annotation (unreviewed entries).

Other members. Genes: efp (GRI34_02980, A0A6I4TH69)
